XMP biosynthesis via de novo pathway in Ketogulonicigenium robustum

Class: Purine metabolism. Proteins placed by automatic annotation (unreviewed entries).

Sub-pathway: XMP from IMP
Step 1 of 1: IMP dehydrogenase (EC 1.1.1.205). Genes: guaB (BVG79_01307, A0A1W6NZT4)
  IMP + NAD(+) + H2O = XMP + NADH + H(+) [RHEA:11708]
